Upstream protein: Ism1
Organism: Mus musculus (translated from human by orthology)
Modification: phosphorylation
Evidence: text mining, prediction, high-throughput screens or automatic expansion of pathway diagrams; not curated as such by hand; the effect may be indirect

Proteins and sites reported downstream:
- Ptk2: Tyr397 [Sparser; PMID 21544092]; Tyr428 [Sparser; PMID 21544092]